Organism: Hordeum vulgare
Source: MapMan bin assignment (PLAZA 5.0)

Genes assigned to this bin (1):
- Horvu_MOREX_4H01G050100

MapMan bin: Cell cycle organisation > mitosis and meiosis > meiotic recombination > meiotic initiation > transcription factor (MMD1/DUET)
Identifier: 13.3.5.1.3
Parent bin: Cell cycle organisation > mitosis and meiosis > meiotic recombination > meiotic initiation
